Organism: Cenchrus purpureus
Source: MapMan bin assignment (PLAZA 5.0)

Genes assigned to this bin (4):
GWHGAORA008756, GWHGAORA021867, GWHGAORA047535, GWHGAORA062610

MapMan bin: Coenzyme metabolism > FMN/FAD biosynthesis > pyrimidine phosphatase (PyrP)
Identifier: 7.10.6
Parent bin: Coenzyme metabolism > FMN/FAD biosynthesis
